A KEGG organism pathway
Organism: Mycoplasma ovis (Prokaryotes > Bacteria > Mycoplasmatota > Mycoplasma)
The steps and any description are KEGG's general ones. This genome's genes are matched to them by orthology.
Only part of this genome's gene assignments is listed here.

Genes:
  OVS_00320: deoxyribonuclease IV [K01151; EC 3.1.21.2]
  OVS_01380: DNA ligase (NAD+) [K01972; EC 6.5.1.2]

The pathway described above: Base excision repair - Mycoplasma ovis
KEGG pathway mov03410
Class: Genetic Information Processing > Replication and repair

Base excision repair (BER) is the predominant DNA damage repair pathway for the processing of small base lesions, derived from oxidation and alkylation damages. BER is normally defined as DNA repair initiated by lesion-specific DNA glycosylases and completed by either of the two sub-pathways: short-patch BER where only one nucleotide is replaced and long-patch BER where 2-13 nucleotides are replaced. Each sub-pathway of BER relies on the formation of protein complexes that assemble at the site of the DNA lesion and facilitate repair in a coordinated fashion. This process of complex formation appears to provide an increase in specificity and efficiency to the BER pathway, thereby facilitating the maintenance of genome integrity by preventing the accumulation of highly toxic repair intermediates.
